Clusters of the STRING functional association network
Organism: Bacillus cereus ATCC 14579

Mixed, incl. Initiation factor, and Transcription cis-regulatory region binding: czcR, BC_0225, BC_0226, BC_0227, BC_0229, BC_0230, BC_0231, BC_0232
Mixed, incl. RNA capping, and Cytidylyltransferase-like: BC_4326, rsfS, BC_4328, nadD, yhbY
Mostly uncharacterized, incl. Enolase-like, N-terminal, and Export across plasma membrane: BC_0370, BC_0371, BC_0372, BC_0899, BC_2359, BC_2360, BC_2361, BC_2845, panF, BC_3554, BC_3619, BC_3621, fxsA, BC_4643
Mixed, incl. Enolase-like, N-terminal, and Export across plasma membrane: BC_0370, BC_0371, BC_0372, BC_0899, panF, BC_3554
Mixed, incl. Antigen processing-Cross presentation, and Amidohydrolase family: BC_2845, BC_3619, BC_3621, fxsA, BC_4643
Mostly uncharacterized, incl. Peptidase family M3, and Putative inner membrane exporter, YdcZ: BC_0606, BC_0607, BC_0608, BC_0609, BC_0610, BC_0946, BC_0947, BC_0948, BC_0949, BC_0950, pepF, BC_1206, BC_1339, BC_2064, BC_2065, BC_2244, BC_2280, BC_2333, BC_2334, BC_2335, BC_2336, BC_2524, BC_2870, BC_2985, FabG-3, BC_3328, BC_3329, BC_3330, BC_3331, BC_3332, BC_3446, BC_3448, yeiL, BC_3450, BC_3451, BC_3452, pepF-2, BC_3533, BC_3636, BC_3637, BC_3638, BC_3639, ytxC, BC_4590, BC_4591, BC_4595, yeiL-2, pepF-3
Mixed, incl. Peptidase family M3, and Putative inner membrane exporter, YdcZ: pepF, BC_1206, BC_1339, BC_2244, BC_2280, BC_2333, BC_2334, BC_2335, BC_2336, BC_2524, BC_2870, FabG-3, BC_3328, BC_3329, BC_3330, BC_3331, BC_3332, BC_3446, BC_3448, yeiL, BC_3450, BC_3451, BC_3452, pepF-2, BC_3636, BC_3637, BC_3638, BC_3639, ytxC, yeiL-2, pepF-3
Mixed, incl. Peptidase family M3, and Putative inner membrane exporter, YdcZ: pepF, BC_1206, BC_2333, BC_2334, BC_2335, BC_2336, BC_2524, BC_2870, BC_3446, BC_3448, yeiL, BC_3450, BC_3451, BC_3452, pepF-2, ytxC, yeiL-2, pepF-3
Putative inner membrane exporter, YdcZ , and Crp-like helix-turn-helix domain: BC_2333, BC_2334, BC_2335, BC_2336, BC_3446, BC_3448, yeiL, BC_3450, BC_3451, BC_3452
Putative inner membrane exporter, YdcZ , and Crp-like helix-turn-helix domain: BC_3448, yeiL, BC_3450, BC_3451, BC_3452
Peptidase family M3, and Methyltransferase domain: BC_1206, BC_2524, BC_2870, ytxC, yeiL-2
Mostly uncharacterized, incl. Uncharacterized conserved protein (DUF2164), and Aminoacyltransferase activity: BC_1339, BC_2244, BC_2280, FabG-3, BC_3328, BC_3329, BC_3330, BC_3331, BC_3332, BC_3636, BC_3637, BC_3638, BC_3639
Mixed, incl. Uncharacterized conserved protein (DUF2164), and Sigma factor PP2C-like phosphatases: BC_1339, BC_2244, BC_2280, BC_3636, BC_3637, BC_3638, BC_3639
Mixed, incl. Aminoacyltransferase activity, and Enoyl-(Acyl carrier protein) reductase: FabG-3, BC_3328, BC_3329, BC_3330, BC_3331, BC_3332
Mixed, incl. VanW like protein, and Transporter associated domain: BC_0606, BC_0607, BC_0608, BC_0609, BC_0610, BC_0946, BC_0947, BC_0948, BC_0949, BC_0950, BC_2064, BC_2065, BC_2985, BC_3533
Mixed, incl. VanW like protein, and Sister chromatid cohesion: BC_0946, BC_0947, BC_0948, BC_0949, BC_2985, BC_3533
Mixed, incl. Putative peptidoglycan binding domain, and Transporter associated domain: BC_0606, BC_0607, BC_0608, BC_0609, BC_0610
Mostly uncharacterized, incl. Protein deglycase activity, and Cupin domain: dacA, BC_0187, BC_0191, BC_0192, BC_0193, FabG, BC_1349, BC_1718, BC_1719, BC_1720, BC_1721, BC_1722, BC_1723, BC_1724, BC_2160, BC_2161, BC_2162, BC_3578, BC_3579, BC_3663, BC_3664, BC_4497, BC_4498, BC_4499, BC_4500, BC_4501, BC_4502, BC_4503, BC_4504, BC_4505, BC_4797, BC_4798, BC_4799, BC_4800, BC_4801, BC_5030
Mostly uncharacterized, incl. Protein deglycase activity, and Cupin domain: dacA, BC_0187, BC_0191, BC_0192, BC_0193, FabG, BC_1724, BC_4497, BC_4498, BC_4499, BC_4500, BC_4501, BC_4502, BC_4503, BC_4504, BC_4505, BC_4797, BC_4798, BC_4799, BC_4800, BC_4801
Mixed, incl. Protein deglycase activity, and PspA/IM30 family: dacA, BC_0187, BC_0191, BC_0192, BC_0193, FabG, BC_4497, BC_4498, BC_4499, BC_4500, BC_4501, BC_4502, BC_4503, BC_4504, BC_4801
Mixed, incl. Protein deglycase activity, and Xanthine transport: BC_4499, BC_4500, BC_4501, BC_4502, BC_4503
Catalytic activity, acting on DNA, and DNA replication: dnaA, dnaN, yaaA, recF, gyrB, gyrA, dnaX, BC_0025, recR, BC_0027, holB, topB, BC_0468, mutY, BC_0885, dnaB, BC_1280, BC_1485, nth, BC_1582, BC_1864, BC_2182, dnaN-2, recQ, parC, parE, BC_3598, BC_3611, lexA, BC_3704, xth, BC_3740, BC_3741, BC_3742, mutL, mutS, recA, polC, topA, BC_3996, dinB, nfo, dnaG, holA, BC_4394, recJ, uvrC, polX, dnaI, BC_4580, nrdR, ytaF, mutM, polA, dnaE, BC_5066, uvrA, uvrB
Mixed, incl. DNA replication, and Topoisomerase: dnaA, dnaN, yaaA, recF, gyrB, gyrA, dnaX, BC_0025, recR, BC_0027, holB, topB, dnaB, BC_1280, BC_1485, BC_1582, BC_1864, dnaN-2, recQ, parC, parE, BC_3598, BC_3611, lexA, BC_3704, mutL, mutS, recA, polC, topA, BC_3996, dinB, nfo, dnaG, holA, BC_4394, recJ, uvrC, dnaI, BC_4580, nrdR, ytaF, mutM, polA, dnaE, uvrA, uvrB
Mixed, incl. cAMP metabolic process, and WD40-like Beta Propeller Repeat: dacA, BC_0187, BC_0192, BC_0193, FabG
Mostly uncharacterized, incl. Penicillinase repressor, and Lipoprotein metabolic process: BC_1349, BC_1718, BC_1719, BC_1720, BC_1721, BC_1722, BC_1723, BC_2160, BC_2161, BC_2162, BC_3578, BC_3579, BC_3663, BC_3664, BC_5030
Mixed, incl. Penicillinase repressor, and Lipoprotein metabolic process: BC_1349, BC_1718, BC_1719, BC_1720, BC_1721, BC_1722, BC_1723, BC_3663, BC_3664, BC_5030
Mixed, incl. Penicillinase repressor, and Lipoprotein metabolic process: BC_1719, BC_1720, BC_1721, BC_1722, BC_1723
DNA replication, and DNA repair: dnaA, dnaN, yaaA, recF, gyrB, gyrA, dnaX, holB, topB, dnaB, BC_1280, BC_1485, BC_1582, BC_1864, dnaN-2, recQ, BC_3611, lexA, BC_3704, mutL, mutS, recA, polC, topA, BC_3996, dinB, nfo, dnaG, holA, recJ, uvrC, dnaI, BC_4580, nrdR, ytaF, mutM, polA, dnaE, uvrA, uvrB
Mixed, incl. DNA-directed DNA polymerase activity, and SOS response: dnaA, dnaN, yaaA, recF, gyrB, gyrA, dnaX, holB, topB, dnaB, BC_1280, BC_1485, BC_1582, BC_1864, dnaN-2, recQ, BC_3611, lexA, BC_3704, mutL, mutS, recA, polC, topA, BC_3996, dinB, nfo, dnaG, holA, recJ, uvrC, dnaE, uvrA, uvrB
Mixed, incl. Von Willebrand factor (vWF) type A domain, and Methyltransferase domain: BC_2160, BC_2161, BC_2162, BC_3578, BC_3579
Mixed, incl. SOS response, and Mismatched DNA binding: topB, BC_1280, BC_1485, BC_1582, BC_1864, recQ, lexA, BC_3704, mutL, mutS, recA, topA, BC_3996, dinB, nfo, recJ, uvrC, uvrA, uvrB
Mixed, incl. Potassium ion transport, and Stringent response: BC_0460, BC_0667, BC_0669, BC_0684, BC_0688, BC_0689, BC_0690, BC_0691, BC_0694, kdpA, kdpB, kdpC, BC_0756, BC_1310, BC_1312, phaP, BC_1314, phaQ, phaR, phbB, phaC, BC_1319, BC_1320, BC_1330, BC_1390, BC_1612, ytfJ-2, BC_2319, BC_2357, cspE, BC_3000, BC_3015, BC_3077, BC_3437, BC_3438, putP-2, BC_3648, BC_3921, BC_3978, BC_4452, BC_4714, BC_4833, BC_4834, BC_5040, BC_5041, BC_5042, BC_5238
Mostly uncharacterized, incl. Stringent response, and Positive regulation of RNA biosynthetic process: BC_0460, BC_0688, BC_0689, BC_0690, BC_0691, BC_1312, phaP, BC_1314, phaQ, phaR, phbB, phaC, BC_1319, BC_1320, BC_1330, ytfJ-2, BC_2319, BC_3015, BC_3077, BC_3437, BC_3438, BC_3648, BC_3921, BC_4452, BC_4714, BC_4833, BC_4834
Mixed, incl. Stringent response, and Positive regulation of RNA biosynthetic process: BC_0460, BC_1312, phaP, BC_1314, phaQ, phaR, phbB, phaC, BC_1319, BC_1320, BC_1330, ytfJ-2, BC_2319, BC_3015, BC_3077, BC_3437, BC_3438, BC_3648, BC_3921, BC_4714, BC_4833, BC_4834
Mixed, incl. Stringent response, and SdpI/YfhL protein family: BC_0460, BC_1312, phaP, BC_1330, ytfJ-2, BC_2319, BC_3015, BC_3077, BC_3437, BC_3438, BC_3648, BC_3921, BC_4714, BC_4833, BC_4834
SOS response, and Xylose isomerase-like superfamily: lexA, BC_3704, recA, BC_3996, dinB, nfo, recJ, uvrC, uvrA, uvrB
Mixed, incl. Stringent response, and Transcriptional regulator PadR-like family: BC_1312, phaP, BC_3437, BC_3438, BC_3921, BC_4714
Peptidase S24-like, and Putative cell-wall binding lipoprotein: lexA, BC_3704, recA, BC_3996, dinB
Mixed, incl. Sporulation protein YtfJ (Spore_YtfJ), and Nucleoside recognition: BC_1330, ytfJ-2, BC_2319, BC_3015, BC_3077
Positive regulation of RNA biosynthetic process, and Butanoate metabolism: BC_1314, phaQ, phaR, phbB, phaC
